Organism: Homo sapiens

Components:
- TSNAXIP1 (Translin-associated factor X-interacting protein 1, UniProt Q2TAA8)
- CCDC186 (Coiled-coil domain-containing protein 186, UniProt Q7Z3E2)

hu.MAP: huMAP3_03829.1
Evidence: machine learning method evidence used in automatic assertion (ECO:0008004)

Complex: Predicted complex CCDC186-TSNAXIP1
Complex Portal accession: CPX-23602